Organism: Pelodictyon luteolum DSM 273, genome GCF_000012485.1 (Chlorobiota); 3 of 7 orthologous groups of one pathway present.

- Dut, dUTP pyrophosphatase (dUTPase) (COG0756; EC 3.6.1.23): PLUT_RS07350 (WP_011358149.1, 148 aa)
- ThyX, Thymidylate synthase, FAD-dependent (COG1351; EC 2.1.1.148): PLUT_RS01895 (WP_041463733.1, 216 aa)
- Tmk, Thymidylate kinase (COG0125; EC 2.7.4.9): PLUT_RS06780 (WP_011358042.1, 214 aa)
Not found in this genome: NrdD (COG1328), Dcd (COG0717), Dut2 (COG4508), ThyA (COG0207)

Pathway or system: Thymidylate biosynthesis.
